One subsystem of AGORA2 Bacteroides coprosuis DSM 18011, a genome-scale metabolic model of Bacteroides coprosuis DSM 18011, version 2.01: 30 reactions and 12 genes.

- D-Arabinose 5-phosphate + Water + Phosphoenolpyruvate <-> 3-Deoxy-D-manno-octulosonate 8-phosphate + hydrogenphosphate in the cytosol. 3-deoxy-D-manno-octulosonic-acid 8-phosphate synthease, reversible (EC 2.5.1.55), encoded by BCOP_RS05465. MetaNetX MNXR3176.
- Water + 3-Deoxy-D-manno-octulosonate 8-phosphate -> 3-Deoxy-D-manno-2-octulosonate + hydrogenphosphate in the cytosol. 3-deoxy-manno-octulosonate-8-phosphatase (EC 3.1.3.45), encoded by BCOP_RS11450. MetaNetX MNXR3175.
- CTP + 3-Deoxy-D-manno-2-octulosonate -> CMP-3-deoxy-D-manno-octulosonate + Diphosphate in the cytosol. 3-deoxy-manno-octulosonate cytidylyltransferase (EC 2.7.7.38), encoded by BCOP_RS10340. MetaNetX MNXR69298.
- CMP-3-deoxy-D-manno-octulosonate + KDO-lipid IV(A) <-> CMP + proton + KDO(2)-lipid IV(A) in the cytosol. 3-deoxy-D-manno-octulosonic acid transferase (EC 2.4.99.13), encoded by BCOP_RS02565. MetaNetX MNXR3620.
- Dodecanoyl-ACP (n-C12:0ACP) + KDO(2)-lipid IV(A) -> acyl carrier protein + KDO(2)-lipid IV(A) with laurate in the cytosol. Endotoxin Synthesis (lauroyl transferase) (EC 2.3.1.-), encoded by BCOP_RS00525. MetaNetX MNXR37169.
- KDO(2)-lipid IV(A) with laurate + Myristoyl-ACP (n-C14:0ACP) -> acyl carrier protein + KDO(2)-lipid (A) in the cytosol. Endotoxin Synthesis (myristoyl transferase) (EC 2.3.1.-), no gene assigned. MetaNetX MNXR26675.
- ADP-L-glycero-D-manno-heptose + KDO(2)-lipid (A) -> ADP + proton + heptosyl-kdo2-lipidA in the cytosol. heptosyltransferase I (LPS core synthesis) (EC 2.4.1.-), no gene assigned. MetaNetX MNXR2941.
- ADP-L-glycero-D-manno-heptose + heptosyl-kdo2-lipidA -> ADP + proton + heptosyl-heptosyl-kdo2-lipidA in the cytosol. heptosyltransferase II (LPS core synthesis) (EC 2.4.1.-), no gene assigned. MetaNetX MNXR2942.
- ATP + heptosyl-heptosyl-kdo2-lipidA -> ADP + proton + phospho-heptosyl-heptosyl-kdo2-lipidA in the cytosol. LPS heptose kinase I (LPS core synthesis) (EC 2.7.1.166), no gene assigned. MetaNetX MNXR69227.
- ADP-L-glycero-D-manno-heptose + phospho-heptosyl-heptosyl-kdo2-lipidA -> ADP + proton + heptosyl-phospho-heptosyl-heptosyl-kdo2-lipidA in the cytosol. heptosyltransferase III (LPS core synthesis) (EC 2.4.1.-), no gene assigned. MetaNetX MNXR83108.
- ATP + heptosyl-phospho-heptosyl-heptosyl-kdo2-lipidA -> ADP + proton + phospho-heptosyl-phospho-heptosyl-heptosyl-kdo2-lipidA in the cytosol. LPS heptose kinase II (LPS core synthesis) (EC 2.7.1.167), no gene assigned. MetaNetX MNXR69228.
- CMP-3-deoxy-D-manno-octulosonate + phospho-heptosyl-phospho-heptosyl-heptosyl-kdo2-lipidA -> CMP + proton + kdo-phospho-heptosyl-phospho-heptosyl-heptosyl-kdo2-lipidA in the cytosol. 3-deoxy-D-manno-octulosonic acid transferase III (LPS core biosynthesis) (EC 2.4.99.12), no gene assigned. MetaNetX MNXR69478.
- dTDP-L-rhamnose + kdo-phospho-heptosyl-phospho-heptosyl-heptosyl-kdo2-lipidA -> dTDP + proton + inner core oligosaccharide lipid A (E coli) in the cytosol. rhamnosyltransferase I (LPS core biosynthesis) (EC 2.4.1.-), no gene assigned. MetaNetX MNXR94267.
- inner core oligosaccharide lipid A (E coli) + UDPglucose -> glucosyl-inner core oligosaccharide lipid A + proton + UDP in the cytosol. glucosyltransferase I (LPS core synthesis) (EC 2.4.1.-), no gene assigned. MetaNetX MNXR94192.
- glucosyl-inner core oligosaccharide lipid A + UDPglucose -> galactosyl-glucosyl-inner core oligosaccharide lipid A + proton + UDP in the cytosol. galactosyltransferase I (LPS core synthesis) (EC 2.4.1.-), no gene assigned. MetaNetX MNXR69104.
- galactosyl-glucosyl-inner core oligosaccharide lipid A + UDPglucose -> glucosyl-galactosyl-glucosyl-inner core oligosaccharide lipid A + proton + UDP in the cytosol. glucosyltransferase II (LPS core synthesis) (EC 2.4.1.-), no gene assigned. MetaNetX MNXR69158.
- glucosyl-galactosyl-glucosyl-inner core oligosaccharide lipid A + UDPglucose -> glucosyl-glucosyl-galactosyl-glucosyl-inner core oligosaccharide lipid A + proton + UDP in the cytosol. glucosyltransferase III (LPS core synthesis) (EC 2.4.1.-), no gene assigned. MetaNetX MNXR69159.
- ADP-L-glycero-D-manno-heptose + glucosyl-glucosyl-galactosyl-glucosyl-inner core oligosaccharide lipid A -> ADP + core oligosaccharide lipid A + proton in the cytosol. heptosyltransferase IV (LPS core synthesis) (EC 2.4.1.56), no gene assigned. MetaNetX MNXR83109.
- CMP-3-deoxy-D-manno-octulosonate + 2,3,23-Tetrakis(beta-hydroxymyristoyl)-D-glucosaminyl-1,6-beta-D-glucosamine 1,4-bisphosphate -> CMP + proton + KDO-lipid IV(A) in the cytosol. 3-deoxy-D-manno-octulosonic acid transferase (EC 2.4.99.12), encoded by BCOP_RS02565. MetaNetX MNXR3619.
- Sedoheptulose 7-phosphate <-> D-Glycero-D-manno-heptose 7-phosphate in the cytosol. sedoheptulose 7-phosphate isomerase (reversible) (EC 5.3.1.-), no gene assigned. MetaNetX MNXR19002.
- ATP + D-Glycero-D-manno-heptose 7-phosphate -> ADP + D-Glycero-D-manno-heptose 1,7-bisphosphate + proton in the cytosol. D-glycero-D-manno-heptose 7-phosphate kinase (EC 2.7.1.167, 2.7.7.70), no gene assigned. MetaNetX MNXR58824.
- D-Glycero-D-manno-heptose 1,7-bisphosphate + Water -> D-Glycero-D-manno-heptose 1-phosphate + hydrogenphosphate in the cytosol. D-glycero-D-manno-heptose 1,7-bisphosphate phosphatase (EC 3.1.3.82, 3.1.3.83), no gene assigned. MetaNetX MNXR2786.
- ATP + D-Glycero-D-manno-heptose 1-phosphate + proton -> ADP-D-glycero-D-manno-heptose + Diphosphate in the cytosol. D-glycero-D-manno-hepose 1-phosphate adenyltransferase (EC 2.7.1.167, 2.7.7.70), no gene assigned. MetaNetX MNXR74523.
- ADP-D-glycero-D-manno-heptose -> ADP-L-glycero-D-manno-heptose in the cytosol. ADP-D-glycero-D-manno-heptose epimerase (EC 5.1.3.20), no gene assigned. MetaNetX MNXR74422.
- dTDP-4-dehydro-6-deoxy-L-mannose(2-) + proton + Nicotinamide adenine dinucleotide phosphate - reduced <-> dTDP-L-rhamnose + Nicotinamide adenine dinucleotide phosphate in the cytosol. dTDP-4-dehydrorhamnose reductase, reversible (EC 1.1.1.133), encoded by BCOP_RS09530 or BCOP_RS10435 or BCOP_RS04815. MetaNetX MNXR69950.
- Water + UDP-3-O-(3-hydroxytetradecanoyl)-N-acetylglucosamine -> Acetate + UDP-3-O-(3-hydroxytetradecanoyl)-D-glucosamine in the cytosol. UDP-3-O-acetylglucosamine deacetylase (EC 3.5.1.108), no gene assigned. MetaNetX MNXR56025.
- (R)-3-Hydroxytetradecanoyl-[acyl-carrier protein] + UDP-3-O-(3-hydroxytetradecanoyl)-D-glucosamine -> acyl carrier protein + proton + UDP-2,3-bis(3-hydroxytetradecanoyl)glucosamine in the cytosol. UDP-3-O-(3-hydroxymyristoyl)glucosamine acyltransferase (EC 2.3.1.191), encoded by BCOP_RS03930. MetaNetX MNXR38093.
- 2,3-Bis(3-hydroxytetradecanoyl)-beta-D-glucosaminyl 1-phosphate + UDP-2,3-bis(3-hydroxytetradecanoyl)glucosamine -> proton + Lipid A Disaccharide + UDP in the cytosol. Lipid A disaccaride synthase (EC 2.4.1.182), encoded by BCOP_RS03630. MetaNetX MNXR55674.
- ATP + Lipid A Disaccharide -> ADP + proton + 2,3,23-Tetrakis(beta-hydroxymyristoyl)-D-glucosaminyl-1,6-beta-D-glucosamine 1,4-bisphosphate in the cytosol. Tetraacyldisaccharide 4kinase (EC 2.7.1.130), encoded by BCOP_RS04170. MetaNetX MNXR5010.
- Water + UDP-2,3-bis(3-hydroxytetradecanoyl)glucosamine -> 2 proton + 2,3-Bis(3-hydroxytetradecanoyl)-beta-D-glucosaminyl 1-phosphate + UMP in the cytosol. UDP-sugar hydrolase (EC 3.6.1.45), encoded by BCOP_RS02985. MetaNetX MNXR5314.

Genes: BCOP_RS02565, BCOP_RS00525, BCOP_RS10340, BCOP_RS11450, BCOP_RS05465, BCOP_RS03630, BCOP_RS09530, BCOP_RS10435, BCOP_RS04815, BCOP_RS04170, BCOP_RS03930, BCOP_RS02985

Subsystem: Lipopolysaccharide biosynthesis